# Amino acid metabolism > biosynthesis > aspartate family > aspartate-derived amino acids > aspartate-semialdehyde dehydrogenase

Organism: Oryza sativa Kitaake
Source: MapMan bin assignment (PLAZA 5.0)

Genes assigned to this bin (1):
- OsKitaake03g347300

Identifier: 4.1.2.2.2
Parent bin: Amino acid metabolism > biosynthesis > aspartate family > aspartate-derived amino acids
